Organism: Brachybacterium faecium DSM 4810. Proteins placed by automatic annotation (unreviewed entries).

Sub-pathway: acetyl-CoA from acetate
Step 1 of 2: acetate kinase (EC 2.7.2.1). Genes: ackA (Bfae_08760, C7MAH2)
  acetate + ATP = acetyl phosphate + ADP [RHEA:11352]
Step 2 of 2: phosphate acetyltransferase (EC 2.3.1.8). Genes: Bfae_08770 (C7MAH3)
  acetyl-CoA + phosphate = acetyl phosphate + CoA [RHEA:19521]

Pathway: acetyl-CoA biosynthesis (metabolic intermediate biosynthesis) in Brachybacterium faecium DSM 4810.
